Pyridoxine 5'-phosphate biosynthesis in Sodalis ligni

Class: Cofactor biosynthesis. Proteins placed by automatic annotation (unreviewed entries).

Sub-pathway: pyridoxine 5'-phosphate from D-erythrose 4-phosphate
Step 2 of 5: 4-phosphoerythronate dehydrogenase (EC 1.1.1.290). Genes: pdxB (EZJ58_5494, A0A4R1NRV5)
  4-phospho-D-erythronate + NAD(+) = (R)-3-hydroxy-2-oxo-4-phosphooxybutanoate + NADH + H(+) [RHEA:18829]
Step 3 of 5: phosphoserine transaminase (EC 2.6.1.52). Genes: serC (EZJ58_2346, A0A4R1NA12)
  O-phospho-L-serine + 2-oxoglutarate = 3-phosphooxypyruvate + L-glutamate [RHEA:14329]
  4-(phosphooxy)-L-threonine + 2-oxoglutarate = (R)-3-hydroxy-2-oxo-4-phosphooxybutanoate + L-glutamate [RHEA:16573]
Step 3 of 5: phosphoserine transaminase (EC 2.6.1.52). Genes: serC (EZJ58_1900, A0A4R1N9B1)
  4-(phosphooxy)-L-threonine + 2-oxoglutarate = (R)-3-hydroxy-2-oxo-4-phosphooxybutanoate + L-glutamate [RHEA:16573]
  O-phospho-L-serine + 2-oxoglutarate = 3-phosphooxypyruvate + L-glutamate [RHEA:14329]
Step 4 of 5: 4-hydroxythreonine-4-phosphate dehydrogenase (EC 1.1.1.262). Genes: pdxA (EZJ58_4746, A0A4R1NG17)
  4-(phosphooxy)-L-threonine + NAD(+) = 3-amino-2-oxopropyl phosphate + CO2 + NADH [RHEA:32275]
Step 5 of 5: pyridoxine 5'-phosphate synthase (EC 2.6.99.2). Genes: pdxJ (EZJ58_5135, A0A4V6NFQ7)
  3-amino-2-oxopropyl phosphate + 1-deoxy-D-xylulose 5-phosphate = pyridoxine 5'-phosphate + phosphate + 2 H2O + H(+) [RHEA:15265]
